Pathway: Glycerolipid metabolism - Pseudomonas putida DOT-T1E
KEGG pathway ppx00561
Organism: Pseudomonas putida DOT-T1E (Prokaryotes > Bacteria > other Gammaproteobacteria > Pseudomonas)
Derived from the reference map by orthology, which does not show that the pathway is active here.
Class: Metabolism > Lipid metabolism

## Acylglycerol degradation (module M00098, partly present)
1. Triacylglycerol => 1,2-Diacyl-sn-glycerol. Triacylglycerol + H2O <=> 1,2-Diacyl-sn-glycerol + Fatty acid (R02250, EC 3.1.1.3). Catalysed by triacylglycerol lipase: T1E_5113.
2. 1,2-Diacyl-sn-glycerol => 1-Acylglycerol. 1,2-Diacyl-sn-glycerol + H2O <=> 1-Acylglycerol + Fatty acid (R02687, EC 3.1.1.3). Catalysed by triacylglycerol lipase: T1E_5113.
3. 1-Acylglycerol => Glycerol. Reaction R01351. No gene is listed for this step.

## Further reactions
- sn-Glycerol 3-phosphate => 1-Acyl-sn-glycerol 3-phosphate. sn-Glycerol 3-phosphate + Acyl-CoA <=> 1-Acyl-sn-glycerol 3-phosphate + CoA (R00851, EC 2.3.1.15). Catalysed by glycerol-3-phosphate O-acyltransferase: T1E_4781.
- 1-Acyl-sn-glycerol 3-phosphate => Phosphatidate. Phosphatidate + CoA <=> 1-Acyl-sn-glycerol 3-phosphate + Acyl-CoA (R02241, EC 2.3.1.51). Catalysed by 1-acyl-sn-glycerol-3-phosphate acyltransferase: T1E_0884, plsC (T1E_0943).
- Glycerol => sn-Glycerol 3-phosphate. ATP + Glycerol <=> ADP + sn-Glycerol 3-phosphate (R00847, EC 2.7.1.30). Catalysed by glycerol kinase: glpK (T1E_4507).
- Acyl phosphate + sn-Glycerol 3-phosphate => 1-Acyl-sn-glycerol 3-phosphate. Acyl phosphate + sn-Glycerol 3-phosphate <=> 1-Acyl-sn-glycerol 3-phosphate + Orthophosphate (R12241, EC 2.3.1.275). Catalysed by acyl phosphate:glycerol-3-phosphate acyltransferase: T1E_2162.
- 1,2-Diacyl-sn-glycerol => Phosphatidate. ATP + 1,2-Diacyl-sn-glycerol <=> ADP + Phosphatidate (R02240, EC 2.7.1.107). Catalysed by diacylglycerol kinase (ATP): dgkA (T1E_4987).
- Glycerol <=> Glycerone. Glycerol + NAD+ <=> Glycerone + NADH + H+ (R01034, EC 1.1.1.6). Catalysed by glycerol dehydrogenase: gldA (T1E_5545).
- D-Glyceraldehyde <=> D-Glycerate. D-Glyceraldehyde + NAD+ + H2O <=> D-Glycerate + NADH + H+ (R01752, EC 1.2.1.3). Catalysed by aldehyde dehydrogenase (NAD+): T1E_1733, ald5 (T1E_3939).
- D-Glycerate => 2-Phospho-D-glycerate. D-Glycerate + ATP <=> 2-Phospho-D-glycerate + ADP (R08572, EC 2.7.1.165). Catalysed by glycerate 2-kinase: glxK (T1E_1046); glycerate 2-kinase: ttuD (T1E_3075).
- Glycerol <=> D-Glyceraldehyde. Glycerol + NADP+ <=> D-Glyceraldehyde + NADPH + H+ (R01041, EC 1.1.1.2). Catalysed by alcohol dehydrogenase (NADP+): yahK (T1E_5253).
- Acyl-[acyl-carrier protein] => Acyl phosphate. Acyl-[acyl-carrier protein] + Orthophosphate <=> Acyl phosphate + Acyl-carrier protein (R12240, EC 2.3.1.274). Catalysed by phosphate acyltransferase: T1E_1291.
